D-erythroascorbate biosynthesis in Caulochytrium protostelioides

Class: Cofactor biosynthesis. Proteins placed by automatic annotation (unreviewed entries).

Other members. Genes: CXG81DRAFT_5912 (A0A4P9X8S7)
